EMBL GEMs Cupriavidus pauculus KF709: Valine, leucine and isoleucine degradation
Organism: Cupriavidus pauculus KF709
5 reactions and 4 genes.
The model file names no subsystems; reactions are grouped by the subsystem or pathway that their identifiers have in BiGG, VMH, KEGG or MetaCyc, so a group may be only a fragment of its pathway.

- H2O + 2-Methylprop-2-enoyl-CoA => (S)-3-Hydroxyisobutyryl-CoA in the cytosol. 3-hydroxyacyl-CoA dehydratase (3-hydroxyisobutyryl-CoA) (mitochondria) (EC 4.2.1.17), no gene assigned.
- H2O + Trans-2-Methylbut-2-enoyl-CoA <=> (S)-3-Hydroxy-2-methylbutyryl-CoA in the cytosol. 2 Methylprop 2 enoyl CoA  2 Methylbut 2 enoyl CoA (EC 4.2.1.17), encoded by WP_061958168.1.
- NAD+ + (S)-3-Hydroxy-2-methylbutyryl-CoA <=> H+ + NADH + 2-Methyl-3-acetoacetyl-CoA in the cytosol. 3 hydroxyacyl CoA dehydrogenase  2 Methylacetoacetyl CoA (EC 1.1.1.35), encoded by WP_061954705.1.
- CoA + 2-Methyl-3-acetoacetyl-CoA => Acetyl-CoA + Propanoyl-CoA in the cytosol. 2-Methylacetyl-CoA thiolase (EC 2.3.1.9), encoded by WP_061954707.1 or K8O84_RS15470 [WP_061957495_1].
- (S)-3-Methyl-2-oxopentanoate + CoA + NAD+ => CO2 + NADH + 2-Methylbutanoyl-CoA in the cytosol. 2-oxoisovalerate dehydrogenase (acylating; 3-methyl-2-oxopentanoate) (EC 1.2.1.25), no gene assigned.

Genes: WP_061958168.1, WP_061954705.1, WP_061954707.1, K8O84_RS15470